Organism: Sisymbrium irio
Source: PlantRegMap
Method: promoter motif matches that lie in conserved elements or pass the FunTFBS conservation filter

Targets with a functional binding site (FunTFBS) (180):
676708744, 676708758, 676709864, 676710984, 676711186, 676711208, 676711370, 676711916, 676712274, 676712598, 676713536, 676713732, 676714700, 676715240, 676715878, 676716558, 676716568, 676716754, 676718016, 676718048, 676718210, 676718260, 676718670, 676718962, 676719188,
676720272, 676720670, 676721130, 676721218, 676721280, 676721282, 676722186, 676723384, 676723916, 676724544, 676725058, 676725614, 676725678, 676725684, 676725944, 676725958, 676725992, 676726056, 676726216, 676726660, 676726682, 676726780, 676726848, 676726850, 676726914,
676726916, 676726936, 676726966, 676727934, 676728132, 676728368, 676728398, 676728400, 676729072, 676729424, 676729426, 676729538, 676729698, 676730946, 676730982, 676731172, 676731174, 676731362, 676731364, 676731756, 676732460, 676732820, 676732988, 676733020, 676733346,
676733492, 676733586, 676734430, 676734626, 676734648, 676734718, 676735562, 676735646, 676737124, 676737492, 676738052, 676738054, 676738194, 676739252, 676739482, 676741398, 676742146, 676742204, 676742816, 676742882, 676742942, 676742960, 676743222, 676743224, 676743256,
676743258, 676743490, 676743818, 676744252, 676744262, 676744836, 676745032, 676745180, 676746426, 676747020, 676748094, 676748134, 676748262, 676748440, 676749144, 676749576, 676751094, 676751642, 676751644, 676751680, 676752446, 676752674, 676752676, 676753230, 676753638,
676754090, 676754168, 676754472, 676755912, 676756866, 676757282, 676757876, 676758190, 676758536, 676758540, 676759114, 676759164, 676759726, 676759784, 676760592, 676760886, 676762004, 676762530, 676762572, 676763024, 676764036, 676764340, 676764914, 676765568, 676766290,
676766580, 676768710, 676769492, 676774286, 676774564, 676776908, 676777254, 676777650, 676777698, 676779204, 676779344, 676780950, 676780996, 676781214, 676781336, 676781782, 676782052, 676782098, 676782484, 676786270, 676788138, 676788878, 676789076, 676789270, 676789726,
676789930, 676789978, 676791678, 676792720, 676793338

Targets with a motif in a conserved element (219):
676708082, 676708472, 676708982, 676709008, 676709526, 676709528, 676709774, 676709780, 676709886, 676710054, 676710082, 676710628, 676713916, 676714822, 676714824, 676714872, 676716526, 676716628, 676717304, 676717696, 676717838, 676717876, 676718152, 676718262, 676718364,
676719142, 676719836, 676720468, 676721290, 676721544, 676722088, 676722206, 676722224, 676723180, 676723216, 676723264, 676724440, 676725508, 676725592, 676725724, 676725974, 676726788, 676727074, 676727080, 676728486, 676729464, 676729606, 676729626, 676729634, 676729636,
676729654, 676730022, 676730154, 676730174, 676730434, 676730704, 676731136, 676732102, 676732104, 676732754, 676732756, 676734502, 676734608, 676735038, 676735076, 676735482, 676735484, 676735576, 676736066, 676736104, 676736126, 676736712, 676736714, 676737144, 676737274,
676737786, 676738040, 676738044, 676738826, 676739196, 676739710, 676740186, 676740438, 676741380, 676741428, 676741430, 676741668, 676742348, 676743244, 676743250, 676743508, 676743532, 676743644, 676743996, 676744066, 676744318, 676744494, 676745254, 676745396, 676745400,
676745650, 676745690, 676745812, 676745912, 676746046, 676746178, 676747200, 676747468, 676748092, 676748312, 676748314, 676748594, 676748778, 676749056, 676749088, 676749236, 676749264, 676749338, 676749404, 676749428, 676749534, 676749920, 676750190, 676750672, 676750678,
676750814, 676751494, 676751982, 676752072, 676752074, 676752094, 676752210, 676752212, 676752558, 676752652, 676752688, 676752750, 676752754, 676753436, 676753546, 676753668, 676753696, 676753706, 676753718, 676754234, 676754880, 676755370, 676755380, 676755902, 676755990,
676756288, 676757086, 676757292, 676757390, 676757718, 676758146, 676758922, 676759204, 676759324, 676760366, 676760616, 676762196, 676762482, 676763898, 676764024, 676764034, 676764118, 676764884, 676764934, 676765088, 676766224, 676766622, 676767492, 676769098, 676772208,
676772226, 676772726, 676773186, 676773192, 676773256, 676773258, 676773784, 676773860, 676774434, 676774790, 676774946, 676775616, 676775998, 676779278, 676779368, 676779770, 676780172, 676780806, 676781424, 676781488, 676781490, 676781940, 676782306, 676782576, 676782796,
676784564, 676784678, 676785250, 676785574, 676785580, 676785976, 676786186, 676786448, 676788344, 676788854, 676789236, 676789320, 676789326, 676790194, 676790680, 676791986, 676792480, 676793016, 676793948

Regulon: 676762004 targets
